α-amyrin biosynthesis

Organism: Solanum tuberosum
Source: PotatoCyc table of 20230103 (computationally predicted pathway/genome database)

Identifier: PWY-5377
Pathway class: Triterpenoid Biosynthesis
Evidence in the reference record: experimental
References: PMID 11247608

Summary (from the reference record of this pathway):
Thousands of nonsteroidal triterpenes have been identified, though functions for specific compounds remain to be determined. The triterpene α-amyrin is synthesized from oxidosqualene by a multifunctional 2,3-oxidosqualene-triterpene cyclase, β-amyrin synthase. This enzyme catalyzes the cyclization, rearrangement and deprotonation of oxidosqualene to simultaneously form the triterpene compounds α-amyrin, β-amyrin, and lupeol[PMID 11247608].

Reaction steps:
1. (3S)-2,3-epoxy-2,3-dihydrosqualene => α-amyrin (EC 5.4.99.40; RXN-8434)
   enzyme: α-amyrin synthase, encoded by Soltu.DM.12G024270

Genes (1): Soltu.DM.12G024270
